One subsystem of AGORA2 Lachnospiraceae nov ERR1204064, a genome-scale metabolic model of Lachnospiraceae nov ERR1204064, version 2.01: 115 reactions and 123 genes.
Reactions are grouped by the subsystem they have in other AGORA2 strains.

1. Demand for ATP, Cytosolic
   ATP + Water => ADP + proton + hydrogenphosphate  (cytoplasm)

2. DNA replication
   => DNA replication  (cytoplasm)
   Genes: ERR1204064.contigs.RAST.CDS.1057 and unknown gene and (ERR1204064.contigs.RAST.CDS.755 or ERR1204064.contigs.RAST.CDS.1715) and (ERR1204064.contigs.RAST.CDS.2692 or ERR1204064.contigs.RAST.CDS.1714 or ERR1204064.contigs.RAST.CDS.756) and ERR1204064.contigs.RAST.CDS.190 and unknown gene and ERR1204064.contigs.RAST.CDS.1718 and ERR1204064.contigs.RAST.CDS.1719 and ERR1204064.contigs.RAST.CDS.3762 and (ERR1204064.contigs.RAST.CDS.3328 or ERR1204064.contigs.RAST.CDS.3340 or ERR1204064.contigs.RAST.CDS.1642) and ERR1204064.contigs.RAST.CDS.3838 and ERR1204064.contigs.RAST.CDS.3460 and unknown gene and (ERR1204064.contigs.RAST.CDS.249 or ERR1204064.contigs.RAST.CDS.3374 or ERR1204064.contigs.RAST.CDS.1696 or ERR1204064.contigs.RAST.CDS.5 or ERR1204064.contigs.RAST.CDS.2252 or ERR1204064.contigs.RAST.CDS.2660 or ERR1204064.contigs.RAST.CDS.215) and ERR1204064.contigs.RAST.CDS.3412 and (ERR1204064.contigs.RAST.CDS.3837 or ERR1204064.contigs.RAST.CDS.2347) and ERR1204064.contigs.RAST.CDS.3411 and ERR1204064.contigs.RAST.CDS.2222 and unknown gene and (ERR1204064.contigs.RAST.CDS.1171 or ERR1204064.contigs.RAST.CDS.3130 or ERR1204064.contigs.RAST.CDS.2888) and (ERR1204064.contigs.RAST.CDS.2128 or ERR1204064.contigs.RAST.CDS.3530) and ERR1204064.contigs.RAST.CDS.168 and (ERR1204064.contigs.RAST.CDS.3897 or ERR1204064.contigs.RAST.CDS.3510)

3. Protein biosynthesis
   => Protein biosynthesis  (cytoplasm)
   Genes: ERR1204064.contigs.RAST.CDS.3823 and ERR1204064.contigs.RAST.CDS.2129 and ERR1204064.contigs.RAST.CDS.1028 and ERR1204064.contigs.RAST.CDS.2799 and ERR1204064.contigs.RAST.CDS.1020 and ERR1204064.contigs.RAST.CDS.3710 and ERR1204064.contigs.RAST.CDS.1013 and ERR1204064.contigs.RAST.CDS.3251 and unknown gene and ERR1204064.contigs.RAST.CDS.3880 and ERR1204064.contigs.RAST.CDS.3091 and ERR1204064.contigs.RAST.CDS.2770 and ERR1204064.contigs.RAST.CDS.1030 and ERR1204064.contigs.RAST.CDS.1021 and ERR1204064.contigs.RAST.CDS.2846 and ERR1204064.contigs.RAST.CDS.2802 and ERR1204064.contigs.RAST.CDS.2768 and ERR1204064.contigs.RAST.CDS.2803 and ERR1204064.contigs.RAST.CDS.1105 and ERR1204064.contigs.RAST.CDS.1011 and ERR1204064.contigs.RAST.CDS.2687 and ERR1204064.contigs.RAST.CDS.42 and ERR1204064.contigs.RAST.CDS.1002 and ERR1204064.contigs.RAST.CDS.1517 and ERR1204064.contigs.RAST.CDS.1016 and ERR1204064.contigs.RAST.CDS.1062 and ERR1204064.contigs.RAST.CDS.1001 and ERR1204064.contigs.RAST.CDS.135 and ERR1204064.contigs.RAST.CDS.3826 and ERR1204064.contigs.RAST.CDS.818 and ERR1204064.contigs.RAST.CDS.1031 and ERR1204064.contigs.RAST.CDS.1721 and ERR1204064.contigs.RAST.CDS.1009 and ERR1204064.contigs.RAST.CDS.2132 and ERR1204064.contigs.RAST.CDS.1018 and ERR1204064.contigs.RAST.CDS.1039 and ERR1204064.contigs.RAST.CDS.3250 and ERR1204064.contigs.RAST.CDS.1015 and ERR1204064.contigs.RAST.CDS.2795 and ERR1204064.contigs.RAST.CDS.1003 and ERR1204064.contigs.RAST.CDS.1004 and ERR1204064.contigs.RAST.CDS.1063 and ERR1204064.contigs.RAST.CDS.3764 and ERR1204064.contigs.RAST.CDS.3247 and ERR1204064.contigs.RAST.CDS.1006 and ERR1204064.contigs.RAST.CDS.2847 and ERR1204064.contigs.RAST.CDS.3896 and unknown gene and ERR1204064.contigs.RAST.CDS.3418 and ERR1204064.contigs.RAST.CDS.2127 and ERR1204064.contigs.RAST.CDS.1019 and ERR1204064.contigs.RAST.CDS.2332 and ERR1204064.contigs.RAST.CDS.1223 and unknown gene and ERR1204064.contigs.RAST.CDS.1014 and ERR1204064.contigs.RAST.CDS.1012 and ERR1204064.contigs.RAST.CDS.3416 and ERR1204064.contigs.RAST.CDS.1977 and ERR1204064.contigs.RAST.CDS.2769 and ERR1204064.contigs.RAST.CDS.3281 and ERR1204064.contigs.RAST.CDS.1007 and ERR1204064.contigs.RAST.CDS.1040 and ERR1204064.contigs.RAST.CDS.3068 and ERR1204064.contigs.RAST.CDS.1033 and (ERR1204064.contigs.RAST.CDS.2363 or ERR1204064.contigs.RAST.CDS.2464) and ERR1204064.contigs.RAST.CDS.1225 and ERR1204064.contigs.RAST.CDS.1017 and ERR1204064.contigs.RAST.CDS.1005 and (ERR1204064.contigs.RAST.CDS.2767 or ERR1204064.contigs.RAST.CDS.3711) and ERR1204064.contigs.RAST.CDS.1008 and ERR1204064.contigs.RAST.CDS.3239 and ERR1204064.contigs.RAST.CDS.2227 and ERR1204064.contigs.RAST.CDS.1029 and ERR1204064.contigs.RAST.CDS.1010 and ERR1204064.contigs.RAST.CDS.1167 and ERR1204064.contigs.RAST.CDS.3277 and ERR1204064.contigs.RAST.CDS.3893

4. RNA transcription
   => RNA transcription  (cytoplasm)
   Genes: ERR1204064.contigs.RAST.CDS.1722 and ERR1204064.contigs.RAST.CDS.837 and ERR1204064.contigs.RAST.CDS.2219 and ERR1204064.contigs.RAST.CDS.1145 and unknown gene and ERR1204064.contigs.RAST.CDS.2804 and ERR1204064.contigs.RAST.CDS.2805 and (ERR1204064.contigs.RAST.CDS.1809 or ERR1204064.contigs.RAST.CDS.1699 or ERR1204064.contigs.RAST.CDS.2661) and unknown gene and ERR1204064.contigs.RAST.CDS.3278 and ERR1204064.contigs.RAST.CDS.1032 and unknown gene and ERR1204064.contigs.RAST.CDS.1170

Boundary reactions, cytoplasm, leaves the system: 4-Hydroxy-benzyl alcohol; 5-deoxyribose; Hydroquinone.

Boundary reactions, cytoplasm, both ways: 4,5-dihydroxy-2,3-pentanedione; Produced biomass; Peptidoglycan polymer (n-1 subunits).

Boundary reactions, extracellular, both ways: meso-2,6-Diaminoheptanedioate; Acetate; N-acetyl-D-glucosamine; Adenosylcobalamin; L-alanine; L-alanyl-L-aspartate; L-alanyl-L-glutamine; L-alanyl-L-glutamate; L-alanylglycine; L-alanyl-L-histidine; L-alanyl-L-leucine; L-alanyl-L-threonine; L-arabinose; Arabinotriose; Arbutin; Biotin; calcium(2+); Cob(I)alamin; Cob(II)alamin; Cadmium; cellobiose; L-cysteinylglycine; Chloride; Carbon dioxide; Co2+; chromate; Cu2+; laurate; 2-deoxy-D-ribose; Fe2+; Fe3+; Folate; Formate; D-Fructose; D-Galactose; galactitol; D-Glucosamine; D-glucose; L-glutamine; L-glutamate; Glycyl-L-asparagine; Glycyl-L-aspartate; Glycerol 3-phosphate; Gly-Cys; Glycyl-L-glutamine; Glycyl-L-glutamate; Glycylleucine; Glycyl-L-methionine; Glycylphenylalanine; Glycylproline; Glycyl-L-tyrosine; proton; Water; Hg2+; Hypoxanthine; L-isoleucine; potassium; D-lactate; Lactose; L-leucine; Maltose; Maltohexaose; maltotriose; D-Mannose; Melibiose; D-Methionine; L-methionine; L-methionyl-L-alanine; L-methionine-R-sulfoxide; L-Methionine Sulfoxide; magnesium; Mn2+; D-Mannitol; Menaquinone 7; Sodium; Nicotinate; Ammonium; Nitrate; O2; octadecanoate (n-C18:0); Lead; L-phenylalanine; Protoheme; hydrogenphosphate; (R)-Pantothenate; L-proline; Putrescine; D-ribose; Riboflavin; Salicin; D-glucitol; Siroheme; sulfate; Spermidine; Succinate; Sucrose; Taurine; Thiamin; Trehalose; tetradecanoate (n-C14:0); L-tyrosine; uracil; L-valine; aldehydo-D-xylose; Zinc.

Genes: ERR1204064.contigs.RAST.CDS.1057, ERR1204064.contigs.RAST.CDS.755, ERR1204064.contigs.RAST.CDS.1715, ERR1204064.contigs.RAST.CDS.2692, ERR1204064.contigs.RAST.CDS.1714, ERR1204064.contigs.RAST.CDS.756, ERR1204064.contigs.RAST.CDS.190, ERR1204064.contigs.RAST.CDS.1718, ERR1204064.contigs.RAST.CDS.1719, ERR1204064.contigs.RAST.CDS.3762, ERR1204064.contigs.RAST.CDS.3328, ERR1204064.contigs.RAST.CDS.3340, ERR1204064.contigs.RAST.CDS.1642, ERR1204064.contigs.RAST.CDS.3838, ERR1204064.contigs.RAST.CDS.3460, ERR1204064.contigs.RAST.CDS.249, ERR1204064.contigs.RAST.CDS.3374, ERR1204064.contigs.RAST.CDS.1696, ERR1204064.contigs.RAST.CDS.5, ERR1204064.contigs.RAST.CDS.2252, ERR1204064.contigs.RAST.CDS.2660, ERR1204064.contigs.RAST.CDS.215, ERR1204064.contigs.RAST.CDS.3412, ERR1204064.contigs.RAST.CDS.3837, ERR1204064.contigs.RAST.CDS.2347, ERR1204064.contigs.RAST.CDS.3411, ERR1204064.contigs.RAST.CDS.2222, ERR1204064.contigs.RAST.CDS.1171, ERR1204064.contigs.RAST.CDS.3130, ERR1204064.contigs.RAST.CDS.2888, ERR1204064.contigs.RAST.CDS.2128, ERR1204064.contigs.RAST.CDS.3530, ERR1204064.contigs.RAST.CDS.168, ERR1204064.contigs.RAST.CDS.3897, ERR1204064.contigs.RAST.CDS.3510, ERR1204064.contigs.RAST.CDS.3823, ERR1204064.contigs.RAST.CDS.2129, ERR1204064.contigs.RAST.CDS.1028, ERR1204064.contigs.RAST.CDS.2799, ERR1204064.contigs.RAST.CDS.1020, ERR1204064.contigs.RAST.CDS.3710, ERR1204064.contigs.RAST.CDS.1013, ERR1204064.contigs.RAST.CDS.3251, ERR1204064.contigs.RAST.CDS.3880, ERR1204064.contigs.RAST.CDS.3091, ERR1204064.contigs.RAST.CDS.2770, ERR1204064.contigs.RAST.CDS.1030, ERR1204064.contigs.RAST.CDS.1021, ERR1204064.contigs.RAST.CDS.2846, ERR1204064.contigs.RAST.CDS.2802, ERR1204064.contigs.RAST.CDS.2768, ERR1204064.contigs.RAST.CDS.2803, ERR1204064.contigs.RAST.CDS.1105, ERR1204064.contigs.RAST.CDS.1011, ERR1204064.contigs.RAST.CDS.2687, ERR1204064.contigs.RAST.CDS.42, ERR1204064.contigs.RAST.CDS.1002, ERR1204064.contigs.RAST.CDS.1517, ERR1204064.contigs.RAST.CDS.1016, ERR1204064.contigs.RAST.CDS.1062, ERR1204064.contigs.RAST.CDS.1001, ERR1204064.contigs.RAST.CDS.135, ERR1204064.contigs.RAST.CDS.3826, ERR1204064.contigs.RAST.CDS.818, ERR1204064.contigs.RAST.CDS.1031, ERR1204064.contigs.RAST.CDS.1721, ERR1204064.contigs.RAST.CDS.1009, ERR1204064.contigs.RAST.CDS.2132, ERR1204064.contigs.RAST.CDS.1018, ERR1204064.contigs.RAST.CDS.1039, ERR1204064.contigs.RAST.CDS.3250, ERR1204064.contigs.RAST.CDS.1015, ERR1204064.contigs.RAST.CDS.2795, ERR1204064.contigs.RAST.CDS.1003, ERR1204064.contigs.RAST.CDS.1004, ERR1204064.contigs.RAST.CDS.1063, ERR1204064.contigs.RAST.CDS.3764, ERR1204064.contigs.RAST.CDS.3247, ERR1204064.contigs.RAST.CDS.1006, ERR1204064.contigs.RAST.CDS.2847, ERR1204064.contigs.RAST.CDS.3896, ERR1204064.contigs.RAST.CDS.3418, ERR1204064.contigs.RAST.CDS.2127, ERR1204064.contigs.RAST.CDS.1019, ERR1204064.contigs.RAST.CDS.2332, ERR1204064.contigs.RAST.CDS.1223, ERR1204064.contigs.RAST.CDS.1014, ERR1204064.contigs.RAST.CDS.1012, ERR1204064.contigs.RAST.CDS.3416, ERR1204064.contigs.RAST.CDS.1977, ERR1204064.contigs.RAST.CDS.2769, ERR1204064.contigs.RAST.CDS.3281, ERR1204064.contigs.RAST.CDS.1007, ERR1204064.contigs.RAST.CDS.1040, ERR1204064.contigs.RAST.CDS.3068, ERR1204064.contigs.RAST.CDS.1033, ERR1204064.contigs.RAST.CDS.2363, ERR1204064.contigs.RAST.CDS.2464, ERR1204064.contigs.RAST.CDS.1225, ERR1204064.contigs.RAST.CDS.1017, ERR1204064.contigs.RAST.CDS.1005, ERR1204064.contigs.RAST.CDS.2767, ERR1204064.contigs.RAST.CDS.3711, ERR1204064.contigs.RAST.CDS.1008, ERR1204064.contigs.RAST.CDS.3239, ERR1204064.contigs.RAST.CDS.2227, ERR1204064.contigs.RAST.CDS.1029, ERR1204064.contigs.RAST.CDS.1010, ERR1204064.contigs.RAST.CDS.1167, ERR1204064.contigs.RAST.CDS.3277, ERR1204064.contigs.RAST.CDS.3893, ERR1204064.contigs.RAST.CDS.1722, ERR1204064.contigs.RAST.CDS.837, ERR1204064.contigs.RAST.CDS.2219, ERR1204064.contigs.RAST.CDS.1145, ERR1204064.contigs.RAST.CDS.2804, ERR1204064.contigs.RAST.CDS.2805, ERR1204064.contigs.RAST.CDS.1809, ERR1204064.contigs.RAST.CDS.1699, ERR1204064.contigs.RAST.CDS.2661, ERR1204064.contigs.RAST.CDS.3278, ERR1204064.contigs.RAST.CDS.1032, ERR1204064.contigs.RAST.CDS.1170

Subsystem: Exchange/demand reaction